Organism: Ornatilinea apprima. Proteins placed by automatic annotation (unreviewed entries).

Sub-pathway: adenosylcobalamin from cob(II)yrinate a,c-diamide
Step 2 of 7: corrinoid adenosyltransferase (EC 2.5.1.17). Genes: ADN00_11875 (A0A0P6XJS2)
  2 cob(II)yrinate a,c diamide + reduced [electron-transfer flavoprotein] + 2 ATP = 2 adenosylcob(III)yrinate a,c-diamide + 2 triphosphate + oxidized [electron-transfer flavoprotein] + 3 H(+) [RHEA:11528]
  2 cob(II)alamin + reduced [electron-transfer flavoprotein] + 2 ATP = 2 adenosylcob(III)alamin + 2 triphosphate + oxidized [electron-transfer flavoprotein] + 3 H(+) [RHEA:28671]
Step 5 of 7: adenosylcobinamide-phosphate guanylyltransferase (EC 2.7.7.62); adenosylcobinamide kinase (EC 2.7.1.156). Genes: ADN00_05515 (A0A0P6XEU6)
  adenosylcob(III)inamide phosphate + GTP + H(+) = adenosylcob(III)inamide-GDP + diphosphate [RHEA:22712]
  adenosylcob(III)inamide + ATP = adenosylcob(III)inamide phosphate + ADP + H(+) [RHEA:15769]
  adenosylcob(III)inamide + GTP = adenosylcob(III)inamide phosphate + GDP + H(+) [RHEA:15765]
Step 7 of 7: adenosylcobinamide-GDP ribazoletransferase (EC 2.7.8.26). Genes: cobS (ADN00_05505, A0A0P6Y047)
  alpha-ribazole 5'-phosphate + adenosylcob(III)inamide-GDP = adenosylcob(III)alamin 5'-phosphate + GMP + H(+) [RHEA:23560]
  alpha-ribazole + adenosylcob(III)inamide-GDP = adenosylcob(III)alamin + GMP + H(+) [RHEA:16049]

Pathway: adenosylcobalamin biosynthesis (cofactor biosynthesis) in Ornatilinea apprima.
